Pathway: Pyruvate metabolism - Methylomonas montana
KEGG pathway mmot00620
Organism: Methylomonas montana (Prokaryotes > Bacteria > other Gammaproteobacteria > Methylomonas)
Projected from a reference pathway through KEGG orthologs, so not all of it need apply to this organism.
Class: Metabolism > Carbohydrate metabolism

## Pyruvate oxidation, pyruvate => acetyl-CoA (module M00307, complete in this genome)
1. Pyruvate + Thiamin diphosphate => 2-(alpha-Hydroxyethyl)thiamine diphosphate. Pyruvate + Thiamin diphosphate <=> 2-(alpha-Hydroxyethyl)thiamine diphosphate + CO2 (R00014, EC 1.2.4.1). Catalysed by pyruvate dehydrogenase E1 component: aceE (QZJ86_01200).
2. 2-(alpha-Hydroxyethyl)thiamine diphosphate + Enzyme N6-(lipoyl)lysine <=> [Dihydrolipoyllysine-residue acetyltransferase] S-acetyldihydrolipoyllysine + Thiamin diphosphate (R03270, EC 1.2.4.1). Catalysed by pyruvate dehydrogenase E1 component: aceE.
3. [Dihydrolipoyllysine-residue acetyltransferase] S-acetyldihydrolipoyllysine <=> Acetyl-CoA + Enzyme N6-(dihydrolipoyl)lysine. Acetyl-CoA + Enzyme N6-(dihydrolipoyl)lysine <=> CoA + [Dihydrolipoyllysine-residue acetyltransferase] S-acetyldihydrolipoyllysine (R02569, EC 2.3.1.12). Catalysed by pyruvate dehydrogenase E2 component (dihydrolipoyllysine-residue acetyltransferase): QZJ86_01195.
* Alternative to steps 1-3: Pyruvate => Acetyl-CoA. Pyruvate + CoA + NAD+ <=> Acetyl-CoA + CO2 + NADH + H+ (R00209, EC 1.2.1.104). Catalysed by pyruvate dehydrogenase E1 component: aceE; dihydrolipoyl dehydrogenase: lpdA (QZJ86_01190); pyruvate dehydrogenase E2 component (dihydrolipoyllysine-residue acetyltransferase): QZJ86_01195. Alternatively: 2 Reduced ferredoxin + Acetyl-CoA + CO2 + 2 H+ <=> 2 Oxidized ferredoxin + Pyruvate + CoA (R01196, EC 1.2.7.1). Catalysed by pyruvate-ferredoxin/flavodoxin oxidoreductase: nifJ (QZJ86_14405). Alternatively: Pyruvate + CoA + Oxidized flavodoxin <=> Acetyl-CoA + CO2 + Reduced flavodoxin (R10866, EC 1.2.8.1). Catalysed by pyruvate-ferredoxin/flavodoxin oxidoreductase: nifJ.
4. Enzyme N6-(dihydrolipoyl)lysine <=> Enzyme N6-(lipoyl)lysine. Enzyme N6-(dihydrolipoyl)lysine + NAD+ <=> Enzyme N6-(lipoyl)lysine + NADH + H+ (R07618, EC 1.8.1.4). Catalysed by dihydrolipoyl dehydrogenase: lpdA.

## Phosphate acetyltransferase-acetate kinase pathway, acetyl-CoA => acetate (module M00579, complete in this genome)
1. Acetyl-CoA <=> Acetyl phosphate. Acetyl-CoA + Orthophosphate <=> CoA + Acetyl phosphate (R00230, EC 2.3.1.8). Catalysed by phosphate acetyltransferase: pta (QZJ86_05335).
2. Acetyl phosphate <=> Acetate. ATP + Acetate <=> ADP + Acetyl phosphate (R00315, EC 2.7.2.1). Catalysed by acetate kinase: QZJ86_05325.

## Further reactions
* Pyruvate <=> Phosphoenolpyruvate. ATP + Pyruvate + Orthophosphate <=> AMP + Phosphoenolpyruvate + Diphosphate (R00206, EC 2.7.9.1). Catalysed by pyruvate, orthophosphate dikinase: ppdK (QZJ86_13090).
* Oxaloacetate <=> (S)-Malate. (S)-Malate + NAD+ <=> Oxaloacetate + NADH + H+ (R00342, EC 1.1.1.37). Catalysed by malate dehydrogenase: QZJ86_11925.
* Pyruvate <=> Phosphoenolpyruvate. ATP + Pyruvate + H2O <=> AMP + Phosphoenolpyruvate + Orthophosphate (R00199, EC 2.7.9.2). Catalysed by pyruvate, water dikinase: ppsA (QZJ86_06815).
* Phosphoenolpyruvate => Pyruvate. ATP + Pyruvate <=> ADP + Phosphoenolpyruvate (R00200, EC 2.7.1.40). Catalysed by pyruvate kinase: pyk (QZJ86_15140).
* Acetyl phosphate => Acetate. Acetyl phosphate + H2O <=> Acetate + Orthophosphate (R00317, EC 3.6.1.7). Catalysed by acylphosphatase: yccX (QZJ86_18715).
* Acetate <=> Acetyl adenylate. ATP + Acetate <=> Diphosphate + Acetyl adenylate (R00316, EC 6.2.1.1). Catalysed by acetyl-CoA synthetase: acs (QZJ86_13810).
* Acetyl adenylate <=> Acetyl-CoA. Acetyl adenylate + CoA <=> AMP + Acetyl-CoA (R00236, EC 6.2.1.1). Catalysed by acetyl-CoA synthetase: acs.
* Acetyl-CoA => (R)-2-Hydroxybutane-1,2,4-tricarboxylate. Acetyl-CoA + H2O + 2-Oxoglutarate <=> (R)-2-Hydroxybutane-1,2,4-tricarboxylate + CoA (R00271, EC 2.3.3.14). Catalysed by homocitrate synthase NifV: nifV (QZJ86_03645).
* (S)-Malate <=> Pyruvate. (S)-Malate + NAD+ <=> Pyruvate + CO2 + NADH + H+ (R00214, EC 1.1.1.38). Catalysed by malate dehydrogenase (oxaloacetate-decarboxylating): QZJ86_14645.
* Pyruvate => Oxaloacetate. ATP + Pyruvate + HCO3- <=> ADP + Orthophosphate + Oxaloacetate (R00344, EC 6.4.1.1). Catalysed by pyruvate carboxylase subunit A: QZJ86_19025; pyruvate carboxylase subunit B: oadA (QZJ86_19020).
* Acetyl-CoA => Malonyl-CoA. ATP + Acetyl-CoA + HCO3- <=> ADP + Orthophosphate + Malonyl-CoA (R00742, EC 6.4.1.2). Catalysed by acetyl-CoA carboxylase, biotin carboxylase subunit: accC (QZJ86_15090); acetyl-CoA carboxylase carboxyl transferase subunit alpha: accA (QZJ86_16105); acetyl-CoA carboxylase carboxyl transferase subunit beta: accD (QZJ86_09710); acetyl-CoA carboxylase biotin carboxyl carrier protein: accB (QZJ86_15095).
* Acetyl-CoA => alpha-Isopropylmalate. alpha-Isopropylmalate + CoA <=> Acetyl-CoA + 3-Methyl-2-oxobutanoic acid + H2O (R01213, EC 2.3.3.13). Catalysed by 2-isopropylmalate synthase: QZJ86_05390.
* Phosphoenolpyruvate => Pyruvate. Nucleoside triphosphate + Pyruvate <=> NDP + Phosphoenolpyruvate (R02320, EC 2.7.1.40). Catalysed by pyruvate kinase: pyk.
* Oxaloacetate <=> Phosphoenolpyruvate. Diphosphate + Oxaloacetate <=> Orthophosphate + Phosphoenolpyruvate + CO2 (R00346, EC 4.1.1.38). Catalysed by phosphoenolpyruvate carboxykinase (diphosphate): QZJ86_17305.
* Oxaloacetate => Pyruvate. Oxaloacetate + 2 Sodium cation <=> Pyruvate + CO2 + 2 Sodium cation (R12212, EC 7.2.4.2). Catalysed by oxaloacetate decarboxylase (Na+ extruding) subunit alpha: oadA (QZJ86_11450); oxaloacetate decarboxylase (Na+ extruding) subunit gamma: QZJ86_11455; carboxybiotin decarboxylase: QZJ86_11445.
* (S)-Malate <=> Fumarate. (S)-Malate <=> Fumarate + H2O (R01082, EC 4.2.1.2). Catalysed by fumarate hydratase, class I: QZJ86_20905.
* Ethanol <=> Acetaldehyde. Ethanol + NADP+ <=> Acetaldehyde + NADPH + H+ (R00746, EC 1.1.1.2). Catalysed by alcohol dehydrogenase (NADP+): QZJ86_20030.
* Ethanol <=> Acetaldehyde. Ethanol + NAD+ <=> Acetaldehyde + NADH + H+ (R00754, EC 1.1.1.1). Catalysed by alcohol dehydrogenase, propanol-preferring: QZJ86_19135.
* (R)-S-Lactoylglutathione => (R)-Lactate. (R)-S-Lactoylglutathione + H2O <=> Glutathione + (R)-Lactate (R01736, EC 3.1.2.6). Catalysed by hydroxyacylglutathione hydrolase: gloB (QZJ86_06450), QZJ86_11050.
* (R)-S-Lactoylglutathione <=> Methylglyoxal. (R)-S-Lactoylglutathione <=> Glutathione + Methylglyoxal (R02530, EC 4.4.1.5). Catalysed by lactoylglutathione lyase: QZJ86_20615.
* Ethanol <=> Acetaldehyde. Ethanol + 2 Ferricytochrome cL <=> Acetaldehyde + 2 Ferrocytochrome cL + 2 H+ (R09127, EC 1.1.2.7). Catalysed by methanol dehydrogenase (cytochrome c) subunit 1: QZJ86_07495; methanol dehydrogenase (cytochrome c) subunit 2: QZJ86_07510.

## Modules complete in this genome
* Phosphate acetyltransferase-acetate kinase pathway, acetyl-CoA => acetate (M00579)
* Pyruvate oxidation, pyruvate => acetyl-CoA (M00307)
